Hexose metabolism in Aeromonas salmonicida subsp. pectinolytica 34mel

Class: Carbohydrate metabolism. Proteins placed by automatic annotation (unreviewed entries).

Member: aldose 1-epimerase (EC 5.1.3.3). Genes: galM (Asalp_42880, T0P5W7)
  alpha-D-glucose = beta-D-glucose [RHEA:10264]
